Organism: Volucribacter psittacicida. Proteins placed by automatic annotation (unreviewed entries).

Sub-pathway: L-glutamate from L-proline
Step 2 of 2: L-glutamate gamma-semialdehyde dehydrogenase (EC 1.2.1.88); proline dehydrogenase (EC 1.5.5.2). Genes: EV694_0410 (A0A4R1G2F5)
  L-glutamate 5-semialdehyde + NAD(+) + H2O = L-glutamate + NADH + 2 H(+) [RHEA:30235]
  L-proline + a quinone = (S)-1-pyrroline-5-carboxylate + a quinol + H(+) [RHEA:23784]

Pathway: L-proline degradation into L-glutamate (amino-acid degradation) in Volucribacter psittacicida.
